Malonyl-CoA biosynthesis in Rhizobium pisi

Class: Lipid metabolism. Proteins placed by automatic annotation (unreviewed entries).

Sub-pathway: malonyl-CoA from acetyl-CoA
Step 1 of 1: biotin carboxylase (EC 6.3.4.14). Genes: FHS26_000627 (A0A427N7H1), FHS26_001784 (A0A7W5BLB0)
  N(6)-biotinyl-L-lysyl-[protein] + hydrogencarbonate + ATP = N(6)-carboxybiotinyl-L-lysyl-[protein] + ADP + phosphate + H(+) [RHEA:13501]
Step 1 of 1: acetyl-CoA carboxytransferase (EC 2.1.3.15). Genes: accD (FHS26_005972, A0A427MAX4), accA (FHS26_004959, A0A427MBI2)
  N(6)-carboxybiotinyl-L-lysyl-[protein] + acetyl-CoA = N(6)-biotinyl-L-lysyl-[protein] + malonyl-CoA [RHEA:54728]
